cyanide detoxification I

Organism: Rosa chinensis
Source: RchinensisCyc enzyme list, placed on PMN pathways by enzyme name (computationally predicted pathway/genome database)

Reactions in order:
1. L-cysteine + hydrogen cyanide => hydrogen sulfide + 3-cyano-L-alanine + H+ (EC 4.4.1.9; L-3-CYANOALANINE-SYNTHASE-RXN)
   enzyme: beta-cyanoalanine synthase, encoded by RcHm_v2.0_Chr2g0170281, RcHm_v2.0_Chr7g0210971, RcHm_v2.0_Chr5g0054831, RcHm_v2.0_Chr3g0452921, RcHm_v2.0_Chr7g0222251, RcHm_v2.0_Chr7g0222261, RcHm_v2.0_Chr5g0039681, RcHm_v2.0_Chr6g0250541, RcHm_v2.0_Chr6g0250851, RcHm_v2.0_Chr1g0322951, RcHm_v2.0_Chr1g0327551, RcHm_v2.0_Chr1g0327561, RcHm_v2.0_Chr3g0492881, RcHm_v2.0_Chr3g0492891, RcHm_v2.0_Chr1g0356641
2. H+ + 2 H2O + 3-cyano-L-alanine => ammonium + L-aspartate (EC 3.5.5.4; 3.5.5.4-RXN)
   enzyme: beta-cyano-L-alanine nitrilase, encoded by RcHm_v2.0_Chr5g0047031
3. H+ + H2O + 3-cyano-L-alanine <=> L-asparagine (EC 4.2.1.65; 3-CYANOALANINE-HYDRATASE-RXN)
   enzyme: beta-cyano-L-alanine hydratase, encoded by RcHm_v2.0_Chr5g0047031
   follows step 1

Genes (16): RcHm_v2.0_Chr2g0170281, RcHm_v2.0_Chr7g0210971, RcHm_v2.0_Chr5g0054831, RcHm_v2.0_Chr3g0452921, RcHm_v2.0_Chr7g0222251, RcHm_v2.0_Chr7g0222261, RcHm_v2.0_Chr5g0039681, RcHm_v2.0_Chr6g0250541, RcHm_v2.0_Chr6g0250851, RcHm_v2.0_Chr1g0322951, RcHm_v2.0_Chr1g0327551, RcHm_v2.0_Chr1g0327561, RcHm_v2.0_Chr3g0492881, RcHm_v2.0_Chr3g0492891, RcHm_v2.0_Chr1g0356641, RcHm_v2.0_Chr5g0047031

Identifier: ASPSYNII-PWY
Synonyms: asparagine biosynthesis II; β-cyanoalanine biosynthesis; cyanide detoxification
Pathway class: Degradation/Utilization/Assimilation - Other; L-asparagine Biosynthesis; Cyanide Detoxification
Linked pathways: hydrogen cyanide -> cyanide degradation
Evidence in the reference record: computational, curator inference
References: PMID 16786295, 11060302, 10889265

Summary (from the reference record of this pathway):
Since the early 1960s, studies have shown that C-14 labelled hydrocyanic acid can be incorporated to asparagine in the seedlings of an array of plants, including sorghum, barley, pea, flax, and soybean [PMID 4798760]. Enzymes that catalyze the two sequential reactions, β-cyanoalanine synthase and β-cyanoalanine hydrolase have been isolated and their enzyme activities have been confirmed in Arabidopsis and other higher plants[PMID 4627358, 11060302, 1055433, 10845460, 10889265]. However the significance of this pathway in asparagine biosynthesis is still not clear. It is argued that it may only serve a role in cyanide detoxification[PMID 4627358, 11060302]. Cyanide is toxic to all living cells. It is a by-product of ethylene biosynthesis in plants (see ethylene biosynthesis I (plants)) and is detoxified to β-cyanoalanine, a non-protein amino acid. β-cyanoalanine is wide-spread in higher plants and is neurotoxic to many animals. It can serve as a plant defense molecule against predators. In many plants, β-cyanoalanine can be further metabolized to asparagine and aspartate[PMID 11060302]. In addition to be a byproduct of ethylene biosynthesis, cyanide is also released from cyanogenic plants, as a defense mechanism (see linamarin degradation).
